Terpenoid backbone biosynthesis in Prevotella nanceiensis DSM 19126
Subsystem of AGORA2 Prevotella nanceiensis DSM 19126, a genome-scale metabolic model of Prevotella nanceiensis DSM 19126, version 2.01. It holds 10 reactions and 8 genes.
Reactions are grouped by the subsystem they have in other AGORA2 strains.

1. 1-deoxy-D-xylulose 5-phosphate synthase (DXPS), EC 4.1.3.37
   Glyceraldehyde 3-phosphate + H+ + Pyruvate => CO2 + 1-deoxy-D-xylulose 5-phosphate  (cytoplasm)
   Genes: 1122988.3.2050.peg
   MetaNetX MNXR55306

2. 1-deoxy-D-xylulose reductoisomerase, reversible (DXPRIr), EC 1.1.1.267
   1-deoxy-D-xylulose 5-phosphate + H+ + NADPH <=> 2-C-methyl-D-erythritol 4-phosphate + NADP+  (cytoplasm)
   Genes: g.29667.CDS.322
   MetaNetX MNXR1818

3. 2-C-methyl-D-erythritol 4-phosphate cytidylyltransferase (MEPCT), EC 2.7.7.60
   2-C-methyl-D-erythritol 4-phosphate + CTP + H+ => 4-(cytidine 5-diphospho)-2-C-methyl-D-erythritol + Diphosphate  (cytoplasm)
   Genes: g.29667.CDS.839 or g.29667.CDS.659
   MetaNetX MNXR69431

4. 4-(cytidine 5-diphospho)-2-C-methyl-D-erythritol kinase (CDPMEK), EC 2.7.1.148
   4-(cytidine 5-diphospho)-2-C-methyl-D-erythritol + ATP => 2-phospho-4-(cytidine 5-diphospho)-2-C-methyl-D-erythritol + ADP + H+  (cytoplasm)
   Genes: g.29667.CDS.411
   MetaNetX MNXR1102

5. 2-C-methyl-D-erythritol 2,4-cyclodiphosphate synthase (MECDPS), EC 4.6.1.12
   2-phospho-4-(cytidine 5-diphospho)-2-C-methyl-D-erythritol => 2-C-methyl-D-erythritol 2,4-cyclodiphosphate + CMP  (cytoplasm)
   Genes: g.29667.CDS.1418
   MetaNetX MNXR3474

6. 2C-methyl-D-erythritol 2,4 cyclodiphosphate dehydratase (MECDPDH2), EC 1.17.7.1
   2-C-methyl-D-erythritol 2,4-cyclodiphosphate + NADH => 1-hydroxy-2-methyl-2-(E)-butenyl 4-diphosphate + H2O + NAD+  (cytoplasm)
   Genes: g.29667.CDS.410
   MetaNetX MNXR55700

7. 1-hydroxy-2-methyl-2-(E)-butenyl 4-diphosphate reductase (dmpp) (DMPPS), EC 1.17.1.2
   1-hydroxy-2-methyl-2-(E)-butenyl 4-diphosphate + H+ + NADH => Dimethylallyl diphosphate + H2O + NAD+  (cytoplasm)
   Genes: g.29667.CDS.1269
   MetaNetX MNXR68731

8. 4-hydroxy-3-methylbut-2-enyl diphosphate reductase (NADP), reversible (DMPPS2r), EC 1.17.1.2
   1-hydroxy-2-methyl-2-(E)-butenyl 4-diphosphate + H+ + NADPH <=> Dimethylallyl diphosphate + H2O + NADP+  (cytoplasm)
   Genes: g.29667.CDS.1269
   MetaNetX MNXR71767

9. 1-hydroxy-2-methyl-2-(E)-butenyl 4-diphosphate reductase (ipdp) (IPDPS), EC 1.17.1.2
   1-hydroxy-2-methyl-2-(E)-butenyl 4-diphosphate + H+ + NADH => H2O + Isopentenyl diphosphate + NAD+  (cytoplasm)
   Genes: g.29667.CDS.1269
   MetaNetX MNXR55660

10. isopentenyl-diphosphateNAD(P)+ oxidoreductase (IPDPS2), EC 1.17.1.2
   1-hydroxy-2-methyl-2-(E)-butenyl 4-diphosphate + H+ + NADPH => H2O + Isopentenyl diphosphate + NADP+  (cytoplasm)
   Genes: g.29667.CDS.1269
   MetaNetX MNXR57060

Genes: g.29667.CDS.411, g.29667.CDS.1269, g.29667.CDS.322, 1122988.3.2050.peg, g.29667.CDS.410, g.29667.CDS.1418, g.29667.CDS.839, g.29667.CDS.659